MapMan bin: Secondary metabolism > betaines > glycinebetaine biosynthesis > betaine-aldehyde dehydrogenase
Species: Zostera marina
Database: MapMan bin assignment (PLAZA 5.0)
Identifier: 9.3.1.2
Parent bin: Secondary metabolism > betaines > glycinebetaine biosynthesis

Genes assigned to this bin (1):
- Zosma01g42820
